stearate biosynthesis I (animals and fungi) in Hapterophycus canaliculatus
Subsystem of phaeogem Hapterophycus canaliculatus MALE, a genome-scale metabolic model of Hapterophycus canaliculatus. It holds 4 reactions and 41 genes.

reaction | equation | compartment | EC | gene rule | PMID
3-hydroxystearoyl-dehydratase | (3R)-3-hydroxyoctadecanoyl-CoA -> (2E)-octadec-2-enoyl-CoA + H2O | cytosol | - | (H_canaliculatus_M_contigs14304_1_1) or (H_canaliculatus_M_contigs14304_1_1 and H_canaliculatus_M_contigs43181_1_1) | -
Palmitate:CoA ligase (AMP-forming) | palmitate + CoA + ATP -> palmitoyl-CoA + diphosphate + AMP | cytosol | - | (H_canaliculatus_M_contigs52094_1_1) or (H_canaliculatus_M_contigs36456_1_1 and H_canaliculatus_M_contigs54451_1_1) or (H_canaliculatus_M_contigs17794_1_1 and H_canaliculatus_M_contigs12461_1_1 and H_canaliculatus_M_contigs45440_1_1) or (H_canaliculatus_M_contigs27990_1_1) or (H_canaliculatus_M_contigs30181_1_2 and H_canaliculatus_M_contigs14469_1_1) or (H_canaliculatus_M_contigs42983_1_1 and H_canaliculatus_M_contigs5125_1_1 and H_canaliculatus_M_contigs34446_1_1 and H_canaliculatus_M_contigs34446_2_1 and H_canaliculatus_M_contigs71446_1_1 and H_canaliculatus_M_contigs5125_2_1 and H_canaliculatus_M_contigs51313_1_1 and H_canaliculatus_M_contigs4141_1_1) or (H_canaliculatus_M_contigs8298_1_2) or (H_canaliculatus_M_contigs5125_1_1) or (H_canaliculatus_M_contigs12461_1_1) or (H_canaliculatus_M_contigs20833_2_1) or (H_canaliculatus_M_contigs17794_1_1) or (H_canaliculatus_M_contigs39500_1_1) or (H_canaliculatus_M_contigs936_3_2) or (H_canaliculatus_M_contigs8226_1_1) or (H_canaliculatus_M_contigs6438_1_1) or (H_canaliculatus_M_contigs4141_1_1) or (H_canaliculatus_M_contigs17794_1_1 and H_canaliculatus_M_contigs12461_1_1 and H_canaliculatus_M_contigs6438_1_1 and H_canaliculatus_M_contigs45440_1_1) or (H_canaliculatus_M_contigs44324_1_1) or (H_canaliculatus_M_contigs42983_1_1) or (H_canaliculatus_M_contigs34446_2_1 and H_canaliculatus_M_contigs71446_1_1) or (H_canaliculatus_M_contigs51313_1_1) or (H_canaliculatus_M_contigs8298_1_2 and H_canaliculatus_M_contigs14952_1_1 and H_canaliculatus_M_contigs39500_1_1 and H_canaliculatus_M_contigs44324_1_1) or (H_canaliculatus_M_contigs23146_1_1 and H_canaliculatus_M_contigs27990_1_1) or (H_canaliculatus_M_contigs14952_1_1) or (H_canaliculatus_M_contigs73545_1_1) or (H_canaliculatus_M_contigs1827_2_1) | -
rxn07572 | malonyl-CoA + palmitoyl-CoA + H+ -> 3-oxooctadecanoyl-CoA + CO2 + CoA | cytosol | - | (H_canaliculatus_M_contigs1052_1_1) or (H_canaliculatus_M_contigs39034_1_1) or (H_canaliculatus_M_contigs3204_4_1) or (H_canaliculatus_M_contigs49158_1_1 and H_canaliculatus_M_contigs40296_1_1 and H_canaliculatus_M_contigs29250_1_1) or (H_canaliculatus_M_contigs1052_1_1 and H_canaliculatus_M_contigs37424_1_1) or (H_canaliculatus_M_contigs865_1_1) or (H_canaliculatus_M_contigs49158_1_1 and H_canaliculatus_M_contigs29250_1_1) or (H_canaliculatus_M_contigs49158_1_1) or (H_canaliculatus_M_contigs40296_1_1) | -
fatty-acid-CoA thioesterase (octadecanoate) | stearoyl-CoA + H2O -> H+ + stearate + CoA | cytosol | - | (H_canaliculatus_M_contigs1404_2_1) or (H_canaliculatus_M_contigs26803_1_1) or (H_canaliculatus_M_contigs12825_1_3) | -

Genes: H_canaliculatus_M_contigs1052_1_1, H_canaliculatus_M_contigs39034_1_1, H_canaliculatus_M_contigs3204_4_1, H_canaliculatus_M_contigs49158_1_1, H_canaliculatus_M_contigs40296_1_1, H_canaliculatus_M_contigs29250_1_1, H_canaliculatus_M_contigs37424_1_1, H_canaliculatus_M_contigs865_1_1, H_canaliculatus_M_contigs14304_1_1, H_canaliculatus_M_contigs43181_1_1, H_canaliculatus_M_contigs52094_1_1, H_canaliculatus_M_contigs36456_1_1, H_canaliculatus_M_contigs54451_1_1, H_canaliculatus_M_contigs17794_1_1, H_canaliculatus_M_contigs12461_1_1, H_canaliculatus_M_contigs45440_1_1, H_canaliculatus_M_contigs27990_1_1, H_canaliculatus_M_contigs30181_1_2, H_canaliculatus_M_contigs14469_1_1, H_canaliculatus_M_contigs42983_1_1, H_canaliculatus_M_contigs5125_1_1, H_canaliculatus_M_contigs34446_1_1, H_canaliculatus_M_contigs34446_2_1, H_canaliculatus_M_contigs71446_1_1, H_canaliculatus_M_contigs5125_2_1, H_canaliculatus_M_contigs51313_1_1, H_canaliculatus_M_contigs4141_1_1, H_canaliculatus_M_contigs8298_1_2, H_canaliculatus_M_contigs20833_2_1, H_canaliculatus_M_contigs39500_1_1, H_canaliculatus_M_contigs936_3_2, H_canaliculatus_M_contigs8226_1_1, H_canaliculatus_M_contigs6438_1_1, H_canaliculatus_M_contigs44324_1_1, H_canaliculatus_M_contigs14952_1_1, H_canaliculatus_M_contigs23146_1_1, H_canaliculatus_M_contigs73545_1_1, H_canaliculatus_M_contigs1827_2_1, H_canaliculatus_M_contigs1404_2_1, H_canaliculatus_M_contigs26803_1_1, H_canaliculatus_M_contigs12825_1_3